Target: A6IS05
Organism: Rattus norvegicus (translated from human by orthology)
Identifier: A6IS05

Regulation collected from pathway and interaction resources:
- A0A0G2JSI8 regulates transcription of A6IS05 [HTRIdb; PMID 20610535]
- Foxp3 regulates transcription of A6IS05 [HTRIdb; PMID 20554955]